# Phagosome - Cavenderia fasciculata (cellular slime mold)
KEGG pathway dfa04145
Organism: Cavenderia fasciculata (cellular slime mold) (Eukaryotes > Protists > Amoebozoa > Dictyostelia)
Projected from a reference pathway through KEGG orthologs, so not all of it need apply to this organism.
Class: Cellular Processes > Transport and catabolism

Phagocytosis is the process of taking in relatively large particles by a cell, and is a central mechanism in the tissue remodeling, inflammation, and defense against infectious agents. A phagosome is formed when the specific receptors on the phagocyte surface recognize ligands on the particle surface. After formation, nascent phagosomes progressively acquire digestive characteristics. This maturation of phagosomes involves regulated interaction with the other membrane organelles, including recycling endosomes, late endosomes and lysosomes. The fusion of phagosomes and lysosomes releases toxic products that kill most bacteria and degrade them into fragments. However, some bacteria have strategies to escape the bactericidal mechanisms associated with phagocytosis and survive within host phagocytes.

## Interactions and regulation (reference wiring, genes placed by orthology)
Key: -> activation, -| inhibition, => induced expression, =| repressed expression, --- binding, -+- dissociation, ..> indirect effect, -/- lost interaction, ... state change.
rabJ/rab5A/DFA_11883 [RAB5C] --- pikE
the complex of dicA/dync1li1 + rab7A group (rab7A, rab32D, DFA_07600 [RAB7A], DFA_11882 [RAB7A]) --- the complex of tubA/DFA_04645 [TUBA] + tubB/DFA_07049 [TUBB]
tubA/DFA_04645 [TUBA] --- tubB/DFA_07049 [TUBB]

## Genes
act7 (DFA_08074): actin [K05692]
DFA_02001: hypothetical protein [K08492]
DFA_04207: hypothetical protein [K08517]
rabJ (DFA_08681): Rab GTPase [K07888]
rab5A (DFA_04685): Rab GTPase [K07889]
DFA_11883: hypothetical protein [K07889]
pikE (DFA_11912): phosphatidylinositol 3-kinase [K00914; EC 2.7.1.137]
vatA (DFA_05337): vacuolar H+-ATPase A subunit [K02145; EC 7.1.2.2]
DFA_05595: hypothetical protein [K02145; EC 7.1.2.2]
vatB (DFA_07259): vacuolar H+ ATPase B subunit [K02147]
vatC (DFA_08546): H(+)-transporting ATPase [K02148]
DFA_04291: vacuolar ATP synthase subunit D [K02149]
vatE (DFA_03992): vacuolar H+-ATPase E subunit [K02150]
vatF (DFA_06076): vacuolar H+ ATPase F subunit [K02151]
DFA_11941: vacuolar ATP synthase subunit G [K02152]
DFA_01434: hypothetical protein [K02153]
vatM (DFA_09893): vacuolar proton ATPase [K02154]
DFA_05284: hypothetical protein [K02146]
vatD-2 (DFA_01045): vacuolar ATPase subunit DVA41 [K02146]
vatH (DFA_07440): vacuolar ATP synthase subunit H [K02144]
vatP (DFA_00627): vacuolar ATPase proteolipid subunit [K02155]
DFA_00626: Vacuolar ATP synthase 21 kDa proteolipid subunit [K03661]
rab7A (DFA_06016): Rab GTPase [K07897; EC 3.6.5.2]
rab32D (DFA_11739): Rab GTPase [K07897; EC 3.6.5.2]
DFA_07600: hypothetical protein [K07897; EC 3.6.5.2]
DFA_11882: hypothetical protein [K07897; EC 3.6.5.2]
dicA (DFA_01346): cytoplasmic dynein intermediate chain [K10415]
dync1li1 (DFA_08760): dynein light intermediate chain [K10416]
DFA_04645: hypothetical protein [K07374]
tubA (DFA_03741): alpha tubulin [K07374]
tubB (DFA_11274): beta tubulin [K07375]
DFA_07049: hypothetical protein [K07375]
pip5k3 (DFA_10824): FYVE-type zinc finger-containing protein [K00921; EC 2.7.1.150]
cprD (DFA_07761): cysteine protease 4 [K01365; EC 3.4.22.15]
DFA_07161: hypothetical protein [K01365; EC 3.4.22.15]
DFA_03053: cathepsin l [K01365; EC 3.4.22.15]
cprE (DFA_01219): cysteine proteinase 5 precursor [K01365; EC 3.4.22.15]
cprB (DFA_08403): cysteine protease [K01365; EC 3.4.22.15]
DFA_11995: cysteine proteinase 5 [K01365; EC 3.4.22.15]
DFA_10969: hypothetical protein [K01365; EC 3.4.22.15]
cprG (DFA_02240): cysteine proteinase [K01365; EC 3.4.22.15]
DFA_00610: hypothetical protein [K01365; EC 3.4.22.15]
sec61a (DFA_08267): protein transport protein SEC61 alpha subunit [K10956]
sec61b (DFA_10262): protein transport protein SEC61 beta subunit [K09481]
sec61g (DFA_10278): protein transport protein SEC61 gamma subunit [K07342]
crtA (DFA_00993): calreticulin [K08057]
cybA (DFA_07591): p22-like superoxide-generating NADPH oxidase light subunit [K08009]
noxA (DFA_11184): superoxide-generating NADPH oxidase flavocytochrome [K21421; EC 1.-.-.-]
DFA_03542: hypothetical protein [K04392]
racH (DFA_01265): Rho GTPase [K04392]
racB (DFA_10379): Rho GTPase [K04392]
racP (DFA_09904): Rho GTPase [K04392]
DFA_10342: rac gtpase [K04392]
racE (DFA_07280): Rho GTPase [K04392]
racD (DFA_05667): Rho GTPase [K04392]
racC (DFA_10836): Rho GTPase [K04392]
rac1A (DFA_10726): Rho GTPase [K04392]
racL (DFA_01172): Rho GTPase [K04392]
